AT5G18090 targets
Arabidopsis thaliana, PlantRegMap

Family: B3
Product: AP2/B3-like transcriptional factor family protein
Method: promoter scan with the factor's binding motif, no further support

Genes with the motif in their promoter (1261):
AT5G37320, AT5G18950, AT4G19870, AT4G19900, OTP85, AT1G42525, AT4G12382, AT1G50120, AT1G70900, AT3G48209, MOS7, AT5G57060, CYCD4;1, AT2G25610, LCV1, GSTU8, AT5G10200, AT4G01380, RH20, AT1G68600, AT1G29570, AT1G62160, SIGF, AT3G47140, AT1G10690,
AT2G20625, RIN1, AT1G04880, AT5G46680, AT4G17420, AT5G05210, AT4G19530, ELIP2, AT5G42490, MGP, BGLU14, AT3G25011, AT3G63052, AT3G28620, AT4G22820, AT3G47370, AT2G33705, AT4G01290, ARABIDILLO-1, AT3G61810, AT2G07310, CID9, AT5G24165, AT4G01535, MIR156a,
AT5G58375, AT3G16740, PSY1, AT3G61290, SR1, AT1G60300, AT5G57370, AT5G61240, AT3G26130, AT5G36230, AT5G40570, PUB29, NQR, AT5G63080, CYP705A30, AT2G17170, TAG1, AT4G00920, AT1G19040, AT5G12460, AT5G37910, AT2G35430, NRAMP3, AT1G11145, AT5G07310,
HMA1, TAS3, bZIP52, XIG, AT1G03220, UGP1, AT3G42830, AT5G41950, GATA10, AT5G53730, AT5G07080, AT1G61350, ELF4, AT4G04404, AT2G20280, CRT1b, AT1G33600, AT3G05070, AT1G33820, AT1G59885, AT2G03010, MOS1, AT3G28370, AT1G16360, AT4G01180,
SWEET8, SRR1, AT5G40490, GFAT, AT4G05250, LAC8, AT1G61740, AT5G29050, AT1G27820, AT1G61105, AT4G28380, RTFL12, AT5G25080, AT4G25280, AT1G29195, AT3G06240, PS1, AT1G20600, CCB4, ZIP3, TBL24, MFDX1, AT2G31690, ABCI20, RKD4,
CNGC1, SAR1, AT1G36320, AT1G05320, AT1G18160, AT5G28090, Hop3, NF-YA6, AT5G46220, AT2G28080, CYP705A5, AT5G24760, AT1G12070, NIP1, LCR23, ARP, AT3G13930, AT3G21940, ALDH3H1, AT4G26582, AT1G22850, MAP1A, YSL3, SAG20, AT1G36070,
AT2G18490, TPR16, VDAC3, AT5G39530, LCR14, AT2G24696, AT4G24110, AT1G74300, AT1G64710, AT5G06590, AT5G14890, AT4G13500, AT5G38190, AT5G25070, AT3G28200, AT5G21030, AT5G50970, AT3G22410, AT2G06025, AT5G54880, AT4G28060, AGO10, AT3G56930, COPT1, AT3G62920,
AT1G30200, AT1G62150, AT5G64650, TES, AT3G22940, FLA11, AT1G04090, LIF2, AT3G46690, AT4G37180, AT2G38820, emb1473, AT5G17250, AT5G27010, AT5G16590, AT1G24256, AT1G55290, MYB0, AT3G21920, emb2444, AT1G79260, AT1G09820, AT1G03810, AT4G37685, TPX2,
ATE2, AT5G18800, AT5G01780, ABCG17, AT1G60830, AT1G55805, AT1G52050, AT1G63430, AT3G01830, ARI8, OXA1, ER, AT3G03930, AT5G64830, AT1G66880, ABCG33, RWA4, AT2G28720, AT1G51400, LPP3, ILR1, AT1G04945, AT1G29357, AT5G47480, AT2G28590,
ARG1, AT5G23360, AT3G22070, BXL3, AT4G26580, AT5G17090, RTH, AT3G24570, FER4, AT1G33030, OXP1, AT5G66607, AT4G18940, AT5G24593, AT3G24230, RPS2, ELP1, AT1G75891, AT1G29110, AT3G04890, CDT1A, HEB2, AT3G44970, AT3G24929, AT1G56242,
AT1G33970, SWEET7, UTR1, CRK19, AT5G26114, G18E, OFP12, AT1G04930, AT3G15420, AT5G27300, SP1L2, SARA1A, NEF1, AT1G10890, AT3G59120, ACX3, AT4G29750, CYP705A32, AT1G24265, PSAE-2, AT5G62060, AT5G60260, PAP7, YAB2, AT1G72950,
AT4G00560, AT5G42203, CHR24, AT5G54030, AT3G30769, AT4G01915, AT2G10921, AT1G20225, ABCB16, AT2G14206, PPa1, AT2G17000, AGP26, AHP5, AT4G09466, JAL22, RHC1A, AT1G03340, MUR4, ERF104, AT2G24990, CEF, SEC1A, SKIP6, BPC2,
AGL90, CP12-1, CYP96A8, RHON1, AT3G14970, IMPA-6, AT2G11570, RPL16A, AT2G31790, AT3G29790, AT2G19550, PM-ANT, AT2G37400, AT3G26670, EMB1241, CHR18, ENO1, AT4G24420, AT2G39580, AT4G20420, LTP2, FOLB2, WLIM2a, AT5G48680, AT2G38410,
AT1G77750, AT5G02650, UNE17, emb2394, AT1G64020, AT3G30230, ATMAP4K ALPHA1, AT1G70270, AT-HF, AT1G47540, AT2G17140, AT2G18917, AT1G53770, AT4G18670, AT2G27790, AT5G50410, AT4G02910, AT1G44830, PSBP-2, AT5G40460, AT3G21130, AT3G30770, AT5G27020, AT3G24260, AMP1,
AT1G02080, AT5G40340, TIM9, AT2G13960, AT5G19340, AT2G20465, AT4G18300, AT3G29195, AT3G57730, SCL14, AT3G47080, AT4G37380, ECS1, Tudor1, AT3G06320, CYP71B23, AT1G79600, GRF5, LYK5, MBF1C, EMB1030, UGT72B3, FBH4, AT5G59845, LYK4,
AT3G46086, AT4G10230, AT4G23680, AT1G13380, NAC050, OCP3, AT5G55893, AIRP2, QUL2, RAD52-2, FBA6, CDKB1;1, AT3G48980, AT1G29025, AT2G17340, CYP71B7, AT2G47660, AT1G61410, AT4G29590, AT1G03660, CCS, GATL5, AT2G47895, AT1G48170, MIR169n,
AT1G68570, AT4G09462, PMI15, AT3G51640, TTN9, AT3G01950, AT3G57940, AT4G11845, AT1G79290, AT1G67785, AT4G21920, AT1G19140, AT4G24300, AT5G08680, AT4G33080, AT1G28720, TIF3B1, AT5G38155, AT2G45870, AT1G33415, BZIP27, AT4G26965, AT2G30695, AT2G46690, PUB49,
AGP10, AT2G45040, ALL1, AT4G00238, NIMIN-2, AT4G10150, CYP81D11, AT3G61320, AT1G52490, CPK6, AT4G10430, UGT76C2, AT2G34080, AT4G13450, AT1G35560, AT3G61540, AT1G17850, TDF1, AT3G30160, AT1G16870, AT3G57930, ATB2, AT4G14226, VSR7, FUT8,
CPSF73-I, AT4G37190, AT5G61530, 2A6, AT4G02482, AT5G03400, AT3G56300, XDH2, AT2G39980, UBP25, AT1G29120, PAP17, LTI65, AT3G51730, HTR11, AT1G19200, AT5G42680, PUP1, AT3G14410, SK21, AT1G55625, AT1G35830, AT3G23750, DRIP2, PSRP2,
AT2G37975, AT3G53065, AT1G50650, AT3G28925, AT2G46520, AT2G43470, HBT, AT5G10120, AT4G20100, AT2G15930, ARD4, AT5G65610, AT1G31220, AT1G60700, AT2G43250, SCAMP3, LAC11, AT2G34250, AT2G03270, AT1G53785, MEKK3, AT2G42230, FLN1, TAO1, AT1G44810,
AT3G45430, LHT7, AT2G23530, LCR15, AT1G11280, AT1G78530, AT4G10110, AT1G09640, AT1G50830, CRK8, PIPK10, XXT5, AT3G55310, AT5G62560, HTB9, AT5G40660, AT4G05470, AT3G43682, SHM7, MPK16, AT2G19400, AT1G15730, AT2G40240, HB27, TTN10,
AT1G06002, AT2G20470, AT2G06020, AT1G66420, AT3G30235, PIRL2, AT1G61980, BARD1, BOP1, AT3G44570, AT3G06310, AT3G63445, AT3G53310, TPLATE, AT5G42053, AT3G58320, EDA10, XRN4, AT3G11460, OASB, AT5G43210, AT4G37483, MAP3KA, PRK2A, AT1G06149,
RTFL9, AT2G02900, AT3G56520, AT3G48800, AT2G39500, RGLG1, AT3G43340, AT3G42786, AT2G44500, AT3G60090, AT5G35737, AT3G45670, AT1G74875, AGO6, AT2G11015, AT4G27700, AGL55, UVH1, ABCB5, AT4G06490, IDH2, AT1G54770, AT3G54130, AT4G34910, MYB68,
AT3G27970, CYP716A1, AT1G31910, AT1G01450, AT1G21395, AT1G25510, DWF5, AT5G46490, AT1G75980, AT5G02280, FCA, AT1G75800, RbcX2, AT3G02670, AT3G51390, AT2G26390, AT4G32900, RLP50, AT2G11620, G18F, AT2G30090, AT1G44130, AT1G80530, AT5G50150, MEE44,
AT5G02680, AT4G34920, AT5G45780, AT1G17860, AT3G11130, AT4G12000, AT4G32910, OCT6, CLE2, AT5G05670, AT2G01710, AT5G51880, AT3G46950, FLA1, AT2G43760, AT5G11280, COP1, AT5G64710, SUC9, AT1G07750, AT4G39530, AT4G16330, AT2G16190, SEC15A, AT5G08270,
GPX5, AT4G29390, AT1G52130, AT4G26030, AT4G28930, AT4G20300, ESP, AT3G15220, PDE318, AT5G01150, ARFA1D, AT3G58330, BLH5, AT5G10340, TAF13, AT4G27450, AT5G22340, RPT2b, AT4G28410, AT1G43320, GPDHC1, AT5G63710, AT1G41875, AT3G49970, SHOC1,
AT2G13550, AT3G61720, AT2G43870, HSL2, RABH1c, AT1G51540, NUDT21, CYP71A24, AT4G28890, AT1G45165, GH9B8, AT3G07310, AT5G53670, AT4G24700, AT3G56010, AT5G19860, AT2G23672, GSO1, AT2G36854, AT4G18090, AT1G49490, AT2G11522, AT3G26390, AT1G72141, AT1G18550,
AT4G19045, BZIP17, ZCF37, AT5G40750, AT3G09863, AT1G65870, AT3G08660, AT3G22150, AT5G46160, G6PD2, emb2184, AT3G08610, AT5G14850, SEC3A, FIB2, AT4G29110, AT1G55800, AT5G18661, AT1G26665, PUP12, CYP705A19, AT4G14615, AT2G21960, AT3G02810, AT4G31115,
CYP708A3, AT4G11120, AT3G61900, AT2G05120, GRF6, RABA3, AT3G55590, AT5G12310, AT1G15030, AT5G35640, AT3G13061, AT1G70430, AT4G39420, BSK9, AT4G15010, AT1G03390, MAP70-5, AT4G00893, AT4G22180, AT3G09550, BGLU6, ROC1, AGL36, AT4G03170, AT4G03370,
NRPD1B, AT1G02420, UGT71C2, AT4G26550, Lhca6, RPN5B, AT4G13190, AT4G02420, AT1G50160, AT3G58450, RUS3, LTL1, PnsB3, AT4G03728, AT4G05475, AT3G13840, AT3G11250, AT3G13670, KCS12, AT5G39850, RLK4, AT1G33950, AT1G64490, PAP27, KNATM,
AT1G71940, AT5G40090, AT5G34830, HSF A4A, AT1G05030, AT3G27835, AT1G66850, CYP705A2, AT3G48810, RAB11c, PDF1.2c, AT1G77093, HMGA, AT4G00290, AT5G54950, APT4, AT4G03435, SHW1, AT4G25680, AT3G45050, AT4G10265, AT2G31720, BPM4, AT1G61850, AT4G30825,
AT5G51780, STY46, AT5G15550, AT5G49690, LGT8, CYP81D7, AT3G45690, SEC3B, AT1G18950, AT3G17750, CCX4, ATMG01240, AMT1;4, AT5G49610, AT2G06555, AT5G56452, AGL81, ACC1, GER2, AT1G51055, AT3G43829, rpoB, AT1G09740, AT4G07524, CYP705A28,
AT4G09620, AT4G31760, CYP705A12, Hop1, UPF3, TIR1, AT3G01920, AT1G73390, AT1G57630, AT3G43420, AT1G05720, ckl4, ATGLR1.2, ckl10, AT5G04670, RPF1, AT1G22120, AT1G50530, AT3G54085, AT3G05155, MES19, AT4G24340, CYP705A23, AT1G61700, AT3G59290,
AT1G31400, AT1G07901, ELF9, NUA, cpHsc70-2, RBL6, MAC3A, NAC094, AT5G40100, AT1G35900, MPK3, AT3G49925, AGL98, COX17, AT3G49990, RFC3, GOX2, AT1G20970, AT1G08530, AT2G20613, IMPA-5, AT1G61690, AT1G80745, AT1G01448, AT4G29310,
MIR169m, AT1G74790, emb2171, AT2G44175, AT2G26340, WRKY14, TRXF1, AT1G60570, AT1G51370, AT1G27180, FES1, AT1G53250, AtCDC48C, AT2G29620, AT3G45638, MEE40, AT5G63085, AT2G46494, RRC1, AT5G47090, AT3G57370, AT5G16800, AT3G04490, MYB43, ANAC087,
AT2G05360, AT1G31730, AT3G57950, SESA4, ATE2F2, LLG1, PMI2, AT1G20230, CYP71B26, AT5G01170, ERF3, AT1G61320, AT1G06790, AT3G11060, AT1G66173, SESA5, CYP79F2, AT5G07620, LCR1, ATHSRP54A, ALPHA DOX2, CYP82F1, AT5G05200, AT3G47410, MAN2,
AT3G51940, AT5G56960, AT5G63250, AT1G28590, AT4G12640, AT2G36885, AT2G15300, AT4G22000, MIR778, VIM5, AT5G45630, AT3G62850, AT3G45630, AT3G55566, AT5G36240, AT4G02410, SCPL19, AT3G01890, AT5G16900, ATHB-15, AT2G01008, AT5G63820, WAK5, PUM2, AT3G24830,
AT3G08840, TED3, AT5G66070, AT5G59190, MAPKKK6, SCRL24, UCC3, RALFL13, AT2G24780, AT5G08780, MES8, AT2G45600, AT4G09840, AT1G06710, TTL, AT1G61020, AT3G45840, NGA4, AT2G45403, AT1G38630, AT4G17810, AT5G38790, GRX4, MIR156g, AT3G26820,
ORC1B, E2F1, AT1G19070, CKA2, ECB2, NAC015, JRG21, AT1G24570, AT1G74800, AT1G68526, AT5G18790, CSD3, AT5G16010, AT1G29250, FRS12, GLYR2, ATL5, AT1G62450, AT2G42240, AT2G43871, AT1G28120, AT2G33430, SOL1, TLP9, AT5G18650,
ABCB19, AT4G09210, TRZ4, RHD1, AT5G46520, AT1G43260, AT2G15710, AT3G07010, WAKL2, AT1G78865, AT2G45860, ESL1, STP7, PEX11A, AT1G24620, AT5G22490, AT3G51050, AT3G45040, RABH1d, AT5G33280, AT1G50440, KUP11, AT5G11560, AT3G62270, AT1G53420,
PPR40, AT5G37430, TPPI, AT5G28470, AT3G49551, AT5G17010, AT2G17043, AT5G16486, AT5G45240, AT4G21700, AT4G08895, AT5G61997, AT5G40980, AT5G22810, AT1G20290, AT3G58820, AT1G77122, AT1G43722, AT1G29090, MSI1, AT3G51290, LAC5, AGL34, AT3G51410, F8H,
AT3G51980, AT5G41071, AT4G36032, AT3G62450, APC6, AT3G20200, AT5G61570, CHX21, PEX7, NAC100, SUC7, NRT1.6, Tic20-I, AT4G10550, EDA18, AT4G24480, AGL104, AT5G27700, AT3G43291, AT1G67020, POL, AT5G58595, RAPTOR2, AT3G30222, AT5G06490,
AT3G15430, MGT5, IMPA-7, HTA10, RR16, AT2G42760, AT3G11320, AT3G05060, AT1G66640, AT4G01910, AT5G23930, AT4G39235, ABCF4, XDH1, GLIP5, AT1G67530, AT3G58700, AT3G28870, AT4G28080, MIR827, AT5G27290, AT3G20555, AT5G10920, AT3G43230, AT5G37010,
DAG1, UMAMIT21, AT5G25754, AT1G52330, AT5G02670, AT3G03610, ACA1, TFL2, ACR11, AT3G21930, AT3G61800, HDA15, AT5G58370, AT1G47495, AT5G42950, AT5G44894, UBC13, AT2G44730, AT3G11450, AT3G29190, AT3G03140, AT2G25250, AT1G14270, AT1G60240, DHDPS1,
AT1G33100, AT1G28800, AT1G79010, RUS6, AT3G19663, AT5G48770, AT2G19890, MRLK, NDR1, ASG7, AT5G62998, PRA1.B5, PDLP8, AT1G66290, VPS9B, DPMS3, CRTISO, CIPK25, AT1G23960, AT3G24580, AT2G16870, GRP4, AT3G50380, AT4G02055, AT4G28310,
PSK5, KCS17, AT5G46260, DUT1, AT5G12090, AT2G21380, AT2G14520, AT3G51280, AT1G47900, PRA1.G1, AT3G08520, AT2G34750, PKS2, AT5G08670, PRA1.E, AT5G13660, MIR161, AT2G34910, SK14, AT1G30860, AT5G41460, AT5G17900, AFB4, AT3G43153, AT4G16765,
AT4G16060, SAF1, AT2G27780, ATOEP16-4, AT1G15740, MSRB3, APG3, AT1G12630, AT4G11950, AT3G61035, AT5G22960, IRX3, AT4G24310, CRR4, AT5G56380, D6PKL1, GSNAP, CYP705A22, ATRPAC42, HK1, HTA2, REME1, KCR1, AT5G05090, AT4G27875,
BGLU28, AT4G12170, AT4G38310, AT1G12850, AT1G65550, RR17, NAD-ME1, AT1G66320, RCD1, AT3G50650, AT1G47820, MIR867, UAH, AT2G01810, AT3G10130, XK-1, HDG10, AT1G78060, bZIP75, AT4G33980, PRXCA, AT4G22370, AT3G61980, AT2G44255, AT4G26800,
AT1G65070, HDA18, AT5G53540, DIM1A, AT2G42730, TSC10B, AT4G18500, AT3G20350, AT2G43450, BIOF, EMB1444, AT4G29400, AT2G23020, PP2-B15, AT3G57750, AT2G19710, LCR11, AT5G27690, PUCHI, AT4G02871, AT3G60850, SFGH, AT5G07730, AT4G15955, AT5G41605,
AT1G52170, AT2G28150, AT4G28430, AT1G71520, AT1G30240, AT1G12760, AT3G03130, ATGRIP, MYB34, AT1G13760, AT3G19120, AT5G05040, AT3G61100, HB28, AT5G26990, AT5G53090, RbcX1, AT1G61910, mMDH1, AT5G41740, AT4G16930, SKS2, CA2, AT2G02610, AT1G67400,
AT4G23030, CRR3, RVE1, AT4G09260, ABCB17, AT2G47390, AT3G04660, AT5G63952, AT4G08330, MNS2, SULTR4;2
